L-phenylalanine degradation in Noviherbaspirillum cavernae

Class: Amino-acid degradation. Proteins placed by automatic annotation (unreviewed entries).

Sub-pathway: acetoacetate and fumarate from L-phenylalanine
Step 1 of 6: phenylalanine 4-monooxygenase (EC 1.14.16.1). Genes: D3870_01950 (A0A418X5X9)
  (6R)-L-erythro-5,6,7,8-tetrahydrobiopterin + L-phenylalanine + O2 = (4aS,6R)-4a-hydroxy-L-erythro-5,6,7,8-tetrahydrobiopterin + L-tyrosine [RHEA:20273]

Not placed at a step:
Other members. Genes: fahA (D3870_05285, A0A418WZ45)
